Valine, leucine and isoleucine biosynthesis - Paenibacillus hexagrammi
KEGG pathway phex00290
Organism: Paenibacillus hexagrammi (Prokaryotes > Bacteria > Bacilli > Paenibacillus)
Projected from a reference pathway through KEGG orthologs, so not all of it need apply to this organism.
Only part of this genome's gene assignments is listed here.
Class: Metabolism > Amino acid metabolism

## Valine/isoleucine biosynthesis, pyruvate => valine / 2-oxobutanoate => isoleucine (module M00019, complete in this genome)
Step 1: Pyruvate => (S)-2-Acetolactate. (S)-2-Acetolactate + CO2 <=> 2 Pyruvate (R00226, EC 2.2.1.6). Catalysed by acetolactate synthase I/II/III large subunit: ilvB (L0M14_04010); acetolactate synthase I/III small subunit: ilvN (L0M14_04015).
Step 2: (S)-2-Acetolactate <=> 3-Hydroxy-3-methyl-2-oxobutanoic acid (R05071, EC 1.1.1.86). Catalysed by ketol-acid reductoisomerase: ilvC (L0M14_04020).
Step 3: 3-Hydroxy-3-methyl-2-oxobutanoic acid <=> (R)-2,3-Dihydroxy-3-methylbutanoate. (R)-2,3-Dihydroxy-3-methylbutanoate + NADP+ <=> 3-Hydroxy-3-methyl-2-oxobutanoic acid + NADPH + H+ (R04440, EC 1.1.1.86). Catalysed by ketol-acid reductoisomerase: ilvC.
  Alternative to steps 2-3: (S)-2-Acetolactate => (R)-2,3-Dihydroxy-3-methylbutanoate. (R)-2,3-Dihydroxy-3-methylbutanoate + NADP+ <=> (S)-2-Acetolactate + NADPH + H+ (R04439, EC 1.1.1.86). Catalysed by ketol-acid reductoisomerase: ilvC.
Step 4: (R)-2,3-Dihydroxy-3-methylbutanoate => 3-Methyl-2-oxobutanoic acid. (R)-2,3-Dihydroxy-3-methylbutanoate <=> 3-Methyl-2-oxobutanoic acid + H2O (R04441, EC 4.2.1.9). Catalysed by dihydroxy-acid dehydratase: ilvD (L0M14_21785).
Step 5: 3-Methyl-2-oxobutanoic acid => L-Valine. L-Valine + 2-Oxoglutarate <=> 3-Methyl-2-oxobutanoic acid + L-Glutamate (R01214, EC 2.6.1.42). Catalysed by branched-chain amino acid aminotransferase: L0M14_25800.
Step 6: New starting compound: 2-Oxobutanoate => (S)-2-Aceto-2-hydroxybutanoate. Pyruvate + 2-Oxobutanoate <=> (S)-2-Aceto-2-hydroxybutanoate + CO2 (R08648, EC 2.2.1.6). Catalysed by acetolactate synthase I/II/III large subunit: ilvB; acetolactate synthase I/III small subunit: ilvN.
Step 7: (S)-2-Aceto-2-hydroxybutanoate <=> (R)-3-Hydroxy-3-methyl-2-oxopentanoate (R05069, EC 1.1.1.86). Catalysed by ketol-acid reductoisomerase: ilvC.
Step 8: (R)-3-Hydroxy-3-methyl-2-oxopentanoate <=> (R)-2,3-Dihydroxy-3-methylpentanoate. (R)-2,3-Dihydroxy-3-methylpentanoate + NADP+ <=> (R)-3-Hydroxy-3-methyl-2-oxopentanoate + NADPH + H+ (R05068, EC 1.1.1.86). Catalysed by ketol-acid reductoisomerase: ilvC.
Step 9: (R)-2,3-Dihydroxy-3-methylpentanoate => (S)-3-Methyl-2-oxopentanoic acid. (R)-2,3-Dihydroxy-3-methylpentanoate <=> (S)-3-Methyl-2-oxopentanoic acid + H2O (R05070, EC 4.2.1.9). Catalysed by dihydroxy-acid dehydratase: ilvD.
Step 10: (S)-3-Methyl-2-oxopentanoic acid => L-Isoleucine. L-Isoleucine + 2-Oxoglutarate <=> (S)-3-Methyl-2-oxopentanoic acid + L-Glutamate (R02199, EC 2.6.1.42). Catalysed by branched-chain amino acid aminotransferase: L0M14_25800.

## Leucine biosynthesis, 2-oxoisovalerate => 2-oxoisocaproate (module M00432, complete in this genome)
Step 1: 3-Methyl-2-oxobutanoic acid + Acetyl-CoA => alpha-Isopropylmalate. alpha-Isopropylmalate + CoA <=> Acetyl-CoA + 3-Methyl-2-oxobutanoic acid + H2O (R01213, EC 2.3.3.13). Catalysed by 2-isopropylmalate synthase: L0M14_03220, leuA (L0M14_11635), cimA (L0M14_17485).
Step 2: alpha-Isopropylmalate <=> (2R,3S)-3-Isopropylmalate. alpha-Isopropylmalate <=> 2-Isopropylmaleate + H2O (R03968, EC 4.2.1.33). Catalysed by 3-isopropylmalate/(R)-2-methylmalate dehydratase large subunit: leuC (L0M14_14260); 3-isopropylmalate/(R)-2-methylmalate dehydratase small subunit: leuD (L0M14_14255). Then: (2R,3S)-3-Isopropylmalate <=> 2-Isopropylmaleate + H2O (R04001, EC 4.2.1.33). Catalysed by 3-isopropylmalate/(R)-2-methylmalate dehydratase large subunit: leuC; 3-isopropylmalate/(R)-2-methylmalate dehydratase small subunit: leuD.
Step 3: (2R,3S)-3-Isopropylmalate => 4-Methyl-2-oxopentanoate. (2R,3S)-3-Isopropylmalate + NAD+ <=> (2S)-2-Isopropyl-3-oxosuccinate + NADH + H+ (R04426, EC 1.1.1.85). Catalysed by 3-isopropylmalate dehydrogenase: leuB (L0M14_04035). Then: 4-Methyl-2-oxopentanoate + CO2 <=> (2S)-2-Isopropyl-3-oxosuccinate (R01652). Non-enzymatic.

## Isoleucine biosynthesis, pyruvate => 2-oxobutanoate (module M00535, partly present)
Step 1: Pyruvate => (R)-2-Methylmalate. Reaction R07399.
Step 2: (R)-2-Methylmalate => 2-Methylmaleate. (R)-2-Methylmalate <=> 2-Methylmaleate + H2O (R03896, EC 4.2.1.35). Catalysed by 3-isopropylmalate/(R)-2-methylmalate dehydratase large subunit: leuC; 3-isopropylmalate/(R)-2-methylmalate dehydratase small subunit: leuD.
Step 3: 2-Methylmaleate => D-erythro-3-Methylmalate. 2-Methylmaleate + H2O <=> D-erythro-3-Methylmalate (R03898, EC 4.2.1.35). Catalysed by 3-isopropylmalate/(R)-2-methylmalate dehydratase large subunit: leuC; 3-isopropylmalate/(R)-2-methylmalate dehydratase small subunit: leuD.
Step 4: D-erythro-3-Methylmalate => 2-Oxobutanoate. 2-Oxobutanoate + CO2 + NADH + H+ <=> D-erythro-3-Methylmalate + NAD+ (R00994, EC 1.1.1.85). Catalysed by 3-isopropylmalate dehydrogenase: leuB.

## Further reactions
  L-Leucine <=> 4-Methyl-2-oxopentanoate. L-Leucine + 2-Oxoglutarate <=> 4-Methyl-2-oxopentanoate + L-Glutamate (R01090, EC 2.6.1.42). Catalysed by branched-chain amino acid aminotransferase: L0M14_25800.

## Modules complete in this genome
  Valine/isoleucine biosynthesis, pyruvate => valine / 2-oxobutanoate => isoleucine (M00019)
  Leucine biosynthesis, 2-oxoisovalerate => 2-oxoisocaproate (M00432)
